Carbohydrate-active enzymes of one genome, by CAZy family (locus or protein name [GenBank protein]).
Glycoside Hydrolases (GH) in 40 proteins; GlycosylTransferases (GT) in 51 proteins; Carbohydrate Esterases (CE) in 17 proteins; Carbohydrate-Binding Modules (CBM) in 10 proteins

GH3
  MM1218R_00465 (YbbD) [AXN42420.1]
  MM1218R_00397 (BglB) [AXN42352.1]
GH5
  MM1218R_01564 [AXN43512.1]
GH6
  MM1218R_00100 (CenA) [AXN42055.1]
GH13
  MM1218R_02376 (TreY) [AXN44314.1]
  MM1218R_04069 (GlgE) [AXN45994.1]
  MM1218R_03889 (MalL) [AXN45819.1]
  MM1218R_02768 (NplT) [AXN44704.1]
  MM1218R_00299 (TreS) [AXN42254.1]
GH15
  MM1218R_03793 [AXN45725.1]
GH16
  MM1218R_00533 (GlcA) [AXN42488.1]
  MM1218R_02920 (ExsH) [AXN44856.1]
GH18
  MM1218R_02021 (Chia_1) [AXN43964.1]
GH29
  MM1218R_02864 [AXN44800.1]
GH38
  MM1218R_00940 (MngB) [AXN42890.1]
GH57
  MM1218R_01696 [AXN43642.1]
GH64
  MM1218R_02548 [AXN44484.1]
GH65
  MM1218R_02256 [AXN44195.1]
  MM1218R_01108 (TreP) [AXN43058.1]
GH65+CBM32
  MM1218R_01924 (KojP) [AXN43867.1]
GH76
  MM1218R_00622 [AXN42576.1]
GH77
  MM1218R_02677 (MalQ) [AXN44613.1]
GH92
  MM1218R_00905 [AXN42858.1]
GH178
  MM1218R_02941 (fragment) [AXN44877.1]
GH183
  MM1218R_02591 [AXN44527.1]
  MM1218R_05249 [AXN47153.1]
GHnc
  MM1218R_03852 (RpfE) [AXN45784.1]
  MM1218R_04486 [AXN46401.1]
  MM1218R_04503 (RpfB) [AXN46417.1]
  MM1218R_04219 [AXN46137.1]
  MM1218R_05500 [AXN47398.1]
  MM1218R_02788 (RpfC) [AXN44724.1]
  MM1218R_03959 [AXN45886.1]
  MM1218R_02972 [AXN44908.1]
  MM1218R_02935 [AXN44871.1]
GT1
  MM1218R_02350 [AXN44288.1]
  MM1218R_01985 (RebG) [AXN43928.1]
  MM1218R_00139 [AXN42094.1]
  MM1218R_01767 [AXN43711.1]
GT2
  MM1218R_02310 (ArnC) [AXN44248.1]
  MM1218R_00984 (Epsh_1) [AXN42934.1]
  MM1218R_01240 (Wbbl_1) [AXN43190.1]
  MM1218R_05380 [AXN47279.1]
  MM1218R_02331 [AXN44269.1]
  MM1218R_02346 [AXN44284.1]
  MM1218R_02312 (PimF) [AXN44250.1]
  MM1218R_05369 (Glft1) [AXN47268.1]
  MM1218R_05119 [AXN47026.1]
  MM1218R_05405 (Glft2) [AXN47304.1]
  MM1218R_02348 (Epsh_2) [AXN44286.1]
  MM1218R_05157 [AXN47064.1]
  MM1218R_00837 [AXN42791.1]
  MM1218R_03050 (fragment) [AXN44986.1]
GT4
  MM1218R_02943 (Msha_3) [AXN44879.1]
  MM1218R_00767 (Msha_1) [AXN42721.1]
  MM1218R_02563 (Msha_2) (fragment) [AXN44499.1]
  MM1218R_04538 (PglH) [AXN46452.1]
  MM1218R_04234 (GlgA) [AXN46152.1]
  MM1218R_00855 (Mgta_1) [AXN42809.1]
  MM1218R_01695 [AXN43641.1]
  MM1218R_02638 (PimC) [AXN44574.1]
  MM1218R_00444 (Pimb_1) [AXN42399.1]
  MM1218R_02110 (PimA) [AXN44049.1]
  MM1218R_03237 (Pimb_2) [AXN45172.1]
GT20
  MM1218R_04993 (OtsA) [AXN46900.1]
GT26
  MM1218R_04526 (TagA) [AXN46440.1]
GT28
  MM1218R_03198 (MurG) [AXN45133.1]
GT35
  MM1218R_04068 (Malp_2) [AXN45993.1]
  MM1218R_02573 (Malp_1) [AXN44509.1]
GT39
  MM1218R_04515 (PmT) [AXN46429.1]
GT51
  MM1218R_00073 (Pona1_1) [AXN42028.1]
  MM1218R_05199 (Pona1_2) [AXN47105.1]
GT53
  MM1218R_05388 (EmbC) [AXN47287.1]
  MM1218R_05390 (EmbB) [AXN47289.1]
  MM1218R_05389 (EmbA) [AXN47288.1]
GT81
  MM1218R_04238 [AXN46156.1]
GT83
  MM1218R_02439 [AXN44376.1]
GT85
  MM1218R_05387 (AftA) [AXN47286.1]
GT87
  MM1218R_03230 [AXN45165.1]
  MM1218R_04300 (PimE) [AXN46218.1]
GT89
  MM1218R_05402 [AXN47301.1]
GT119
  MM1218R_03199 (Ftsw_2) [AXN45134.1]
  MM1218R_00021 (Ftsw_1) [AXN41977.1]
GTnc
  MM1218R_02055 (AftC) [AXN43998.1]
GTnc+GT4
  MM1218R_04529 (Wbbl_2) [AXN46443.1]
CE1
  MM1218R_05400 [AXN47299.1]
  MM1218R_04580 (Fbpb_2) [AXN46493.1]
  MM1218R_00302 (FbpC) [AXN42257.1]
  MM1218R_02793 (Fbpb_1) [AXN44729.1]
  MM1218R_05401 (FbpA) [AXN47300.1]
CE4
  MM1218R_01177 (Pgda_1) [AXN43127.1]
  MM1218R_04394 (Pgda_2) [AXN46312.1]
CE5
  MM1218R_02418 [AXN44356.1]
  MM1218R_01062 [AXN43012.1]
  MM1218R_02926 [AXN44862.1]
  MM1218R_01063 [AXN43013.1]
  MM1218R_02952 [AXN44888.1]
  MM1218R_05280 [AXN47183.1]
  MM1218R_03907 [AXN45836.1]
CE9
  MM1218R_01155 (NagA) [AXN43105.1]
CE14
  MM1218R_04292 (MshB) [AXN46210.1]
  MM1218R_04407 (McA) [AXN46325.1]
CBM2
  MM1218R_02970 (CelD) [AXN44906.1]
CBM2+CBM2
  MM1218R_04817 (ChiC) [AXN46729.1]
CBM2+CBM2+GH18
  MM1218R_04287 (Chia_2) [AXN46205.1]
CBM13
  MM1218R_03983 [AXN45909.1]
CBM48+GH13
  MM1218R_04070 (GlgB) [AXN45995.1]
  MM1218R_02375 (TreZ) [AXN44313.1]
  MM1218R_02377 (Glgx_1) [AXN44315.1]
  MM1218R_03587 (Glgx_2) [AXN45521.1]
CBM50
  MM1218R_03849 [AXN45781.1]

Together, these records describe Mycobacterium marinum 1218R.